Sphingolipid metabolism

Organism: Eragrostis curvula
Source: Plant Reactome R-ECU-1119325; GO: sphingolipid metabolic process (GO:0006665)

Inferred computationally, by protein orthology, from the curated rice pathway; names of forms and residue numbers follow that pathway's proteins.

Part of: Fatty acid and lipid metabolism

Steps, following the curated links (steps without a link are placed after those that make their inputs):

Step 1. Formation of 3-ketosphinganine
Equation: L-Ser [cytosol] + PALM-CoA [cytosol] => 3-ketosphinganine [endoplasmic reticulum membrane] + CO2 [cytosol] + CoA-SH [cytosol]
Catalyst: SPT [endoplasmic reticulum membrane], serine C-palmitoyltransferase activity (EC 2.3.1.50)
Where:
  L-Ser = L-serine zwitterion
  PALM-CoA = palmitoyl-CoA(4-)
  3-ketosphinganine = 3-dehydrosphinganine
  CoA-SH = coenzyme A(4-)
  SPT = any of EJB05_27745, EJB05_16459, EJB05_07314

Step 2. Formation of sphinganine
Equation: 3-ketosphinganine [endoplasmic reticulum membrane] + NADPH [cytosol] => SPA [endoplasmic reticulum membrane] + NADP+ [cytosol]
Catalyst: EJB05_19654 [endoplasmic reticulum membrane], 3-dehydrosphinganine reductase activity (EC 1.1.1.102)
Where:
  SPA = sphinganine

Step 3. Formation of SPAP
Equation: SPA [endoplasmic reticulum membrane] + ATP [cytosol] => ADP [cytosol] + SPAP [cytosol]
Catalyst: EJB05_16729 [cytosol], sphingosine kinase activity (EC 2.7.1.91)
Where:
  SPAP = sphinganine 1-phosphate(1-)
Next: step 4

Step 4. Formation of phosphoethanolamine
Equation: SPAP => HXAL + PETA
Compartment: cytosol
Catalyst: Homologues of SGPL1 [endoplasmic reticulum membrane], sphinganine-1-phosphate aldolase activity (EC 4.1.2.27)
Where:
  HXAL = hexadecanal
  PETA = O-phosphoethanolamine
  Homologues of SGPL1 = any of EJB05_56557, EJB05_32052

Step 5. Formation of CERA
Equation: DHCE [endoplasmic reticulum membrane] + O2 [cytosol] + NADPH [cytosol] => CERA [endoplasmic reticulum membrane] + H2O + NADP+ [cytosol]
Catalyst: Homologues of DES [endoplasmic reticulum membrane], sphingolipid delta-4 desaturase activity (EC 1.14.19.17)
Where:
  DHCE = dihydroceramide
  CERA = N-acylsphingoid
  Homologues of DES = any of EJB05_38615, EJB05_18788

Step 6. Formation of ceramide 1-phosphate
Equation: CERA [endoplasmic reticulum membrane] + ATP [cytosol] => ADP [cytosol] + C1P [endoplasmic reticulum membrane]
Catalyst: EJB05_20514 [cytosol], ceramide kinase activity (EC 2.7.1.138)
Where:
  C1P = N-acylsphingosine 1-phosphate

Step 7. Formation of phytoceramide
Equation: O2 [cytosol] + DHCE [endoplasmic reticulum membrane] + NADPH [cytosol] => phytoceramide [endoplasmic reticulum membrane] + H2O + NADP+ [cytosol]
Catalyst: FAH [endoplasmic reticulum membrane], fatty acid 2-hydroxylase activity
Where:
  FAH = any of Homologues of FAH, EJB05_20026, EJB05_45573, EJB05_00175, EJB05_04198
  Homologues of FAH = any of EJB05_11093, EJB05_30267

Participating genes (16): EJB05_00175, EJB05_04198, EJB05_07314, EJB05_11093, EJB05_16459, EJB05_16729, EJB05_18788, EJB05_19654, EJB05_20026, EJB05_20514, EJB05_27745, EJB05_30267, EJB05_32052, EJB05_38615, EJB05_45573, EJB05_56557